Pathway: Aminoacyl-tRNA biosynthesis - Pseudomonas paraeruginosa PA7
KEGG pathway pap00970
Organism: Pseudomonas paraeruginosa PA7 (Prokaryotes > Bacteria > other Gammaproteobacteria > Pseudomonas)
Derived from the reference map by orthology, which does not show that the pathway is active here.
Class: Genetic Information Processing > Translation

Reactions:
L-Asparaginyl-tRNA(Asn) => L-Aspartyl-tRNA(Asn). L-Asparaginyl-tRNA(Asn) + L-Glutamate + Orthophosphate + ADP <=> L-Aspartyl-tRNA(Asn) + L-Glutamine + ATP + H2O (R04212, EC 6.3.5.6). Catalysed by aspartyl-tRNA(Asn)/glutamyl-tRNA(Gln) amidotransferase subunit A: gatA (PSPA7_5097); aspartyl-tRNA(Asn)/glutamyl-tRNA(Gln) amidotransferase subunit B: gatB (PSPA7_5098); aspartyl-tRNA(Asn)/glutamyl-tRNA(Gln) amidotransferase subunit C: gatC (PSPA7_5096).
Glutaminyl-tRNA => L-Glutamyl-tRNA(Gln). Glutaminyl-tRNA + L-Glutamate + Orthophosphate + ADP <=> L-Glutamyl-tRNA(Gln) + L-Glutamine + ATP + H2O (R03905, EC 6.3.5.7). Catalysed by aspartyl-tRNA(Asn)/glutamyl-tRNA(Gln) amidotransferase subunit A: gatA; aspartyl-tRNA(Asn)/glutamyl-tRNA(Gln) amidotransferase subunit B: gatB; aspartyl-tRNA(Asn)/glutamyl-tRNA(Gln) amidotransferase subunit C: gatC.
L-Glutamate => L-Glutamyl-tRNA(Glu). tRNA(Glu) + L-Glutamate + ATP <=> L-Glutamyl-tRNA(Glu) + Diphosphate + AMP (R05578, EC 6.1.1.17). Catalysed by glutamyl-tRNA synthetase: gltX (PSPA7_1994).

Other genes on the map:
PSPA7_0813: tRNA-Ala [K14218]
PSPA7_1995: tRNA-Ala [K14218]
PSPA7_1997: tRNA-Ala [K14218]
PSPA7_4844: tRNA-Ala [K14218]
PSPA7_5401: tRNA-Ala [K14218]
PSPA7_6151: tRNA-Ala [K14218]
PSPA7_0340: tRNA-Arg [K14219]
PSPA7_1762: tRNA-Arg [K14219]
PSPA7_3506: tRNA-Arg [K14219]
PSPA7_4607: tRNA-Arg [K14219]
PSPA7_4608: tRNA-Arg [K14219]
PSPA7_1988: tRNA-Asn [K14220]
PSPA7_5180: tRNA-Asn [K14220]
PSPA7_1860: tRNA-Asp [K14221]
PSPA7_2040: tRNA-Asp [K14221]
PSPA7_2041: tRNA-Asp [K14221]
PSPA7_3492: tRNA-Asp [K14221]
PSPA7_2631: tRNA-Cys [K14222]
PSPA7_5319: tRNA-Gln [K14223]
PSPA7_1996: tRNA-Glu [K14224]
PSPA7_1998: tRNA-Glu [K14224]
PSPA7_2336: tRNA-Glu [K14224]
PSPA7_0820: tRNA-Gly [K14225]
PSPA7_2337: tRNA-Gly [K14225]
PSPA7_2338: tRNA-Gly [K14225]
PSPA7_2616: tRNA-Gly [K14225]
PSPA7_4794: tRNA-Gly [K14225]
PSPA7_3503: tRNA-His [K14226]
PSPA7_3505: tRNA-His [K14226]
PSPA7_0812: tRNA-Ile [K14227]
PSPA7_4845: tRNA-Ile [K14227]
PSPA7_5402: tRNA-Ile [K14227]
PSPA7_6152: tRNA-Ile [K14227]
PSPA7_1288: tRNA-Leu [K14228]
PSPA7_2647: tRNA-Leu [K14228]
PSPA7_3504: tRNA-Leu [K14228]
PSPA7_5466: tRNA-Leu [K14228]
PSPA7_5665: tRNA-Leu [K14228]
PSPA7_5666: tRNA-Leu [K14228]
PSPA7_4436: tRNA-Lys [K14229]
PSPA7_4531: tRNA-Lys [K14229]
PSPA7_5178: tRNA-Lys [K14229]
PSPA7_4588: tRNA-Met [K14230]
PSPA7_5361: tRNA-Met [K14230]
PSPA7_5465: tRNA-Met [K14230]
PSPA7_5887: tRNA-Phe [K14231]
PSPA7_2126: tRNA-Pro [K14232]
PSPA7_2512: tRNA-Pro [K14232]
PSPA7_5179: tRNA-Pro [K14232]
PSPA7_2302: tRNA-Ser [K14233]
PSPA7_2605: tRNA-Ser [K14233]
PSPA7_4383: tRNA-Ser [K14233]
PSPA7_4609: tRNA-Ser [K14233]
PSPA7_0821: tRNA-Thr [K14234]
PSPA7_5158: tRNA-Thr [K14234]
PSPA7_5899: tRNA-Thr [K14234]
PSPA7_0823: tRNA-Trp [K14235]
PSPA7_0819: tRNA-Tyr [K14236]
PSPA7_1859: tRNA-Val [K14237]
PSPA7_2039: tRNA-Val [K14237]
PSPA7_2457: tRNA-Val [K14237]
PSPA7_5525: tRNA-Sec [K14238]
